Pathway: C5-Branched dibasic acid metabolism - Blastomonas sp. RAC04
KEGG pathway blas00660
Organism: Blastomonas sp. RAC04 (Prokaryotes > Bacteria > Alphaproteobacteria > Blastomonas)
Derived from the reference map by orthology, which does not show that the pathway is active here.
Class: Metabolism > Carbohydrate metabolism

[Isoleucine biosynthesis, pyruvate => 2-oxobutanoate (module M00535, partly present)]
(1) Pyruvate => (R)-2-Methylmalate. Reaction R07399. No gene is listed for this step.
(2) (R)-2-Methylmalate <=> 2-Methylmaleate. (R)-2-Methylmalate <=> 2-Methylmaleate + H2O (R03896, EC 4.2.1.35). Catalysed by 3-isopropylmalate/(R)-2-methylmalate dehydratase large subunit: leuC (BSY18_171), leuC (BSY18_2934), BSY18_3115; 3-isopropylmalate/(R)-2-methylmalate dehydratase small subunit: leuD (BSY18_174), leuD (BSY18_2933), leuD (BSY18_3116).
(3) 2-Methylmaleate <=> D-erythro-3-Methylmalate. 2-Methylmaleate + H2O <=> D-erythro-3-Methylmalate (R03898, EC 4.2.1.35). Catalysed by 3-isopropylmalate/(R)-2-methylmalate dehydratase large subunit: leuC, BSY18_3115; 3-isopropylmalate/(R)-2-methylmalate dehydratase small subunit: leuD.
(4) D-erythro-3-Methylmalate <=> 2-Oxobutanoate. 2-Oxobutanoate + CO2 + NADH + H+ <=> D-erythro-3-Methylmalate + NAD+ (R00994, EC 1.1.1.85). Catalysed by 3-isopropylmalate dehydrogenase: leuB (BSY18_336).

[Further reactions]
  Pyruvate => Parapyruvate. Parapyruvate <=> 2 Pyruvate (R00008, EC 4.1.3.17). Catalysed by 4-hydroxy-4-methyl-2-oxoglutarate aldolase: ligK (BSY18_3519).
  Pyruvate => (S)-2-Acetolactate. (S)-2-Acetolactate + CO2 <=> 2 Pyruvate (R00226, EC 2.2.1.6). Catalysed by acetolactate synthase I/II/III large subunit: BSY18_1442, ilvB (BSY18_41), BSY18_462, BSY18_769; acetolactate synthase I/III small subunit: ilvN (BSY18_40).
  Itaconate <=> Itaconyl-CoA. ATP + Itaconate + CoA <=> ADP + Orthophosphate + Itaconyl-CoA (R02404, EC 6.2.1.5). Catalysed by succinyl-CoA synthetase alpha subunit: sucD (BSY18_1628); succinyl-CoA synthetase beta subunit: sucC (BSY18_390).
  (3S)-Citramalyl-CoA <=> Pyruvate. (3S)-Citramalyl-CoA <=> Acetyl-CoA + Pyruvate (R00237, EC 4.1.3.25). Catalysed by (S)-citramalyl-CoA lyase: BSY18_3094.
  (3S)-Citramalyl-CoA <=> Itaconyl-CoA. (3S)-Citramalyl-CoA <=> Itaconyl-CoA + H2O (R02491, EC 4.2.1.56). Catalysed by itaconyl-CoA hydratase: BSY18_2912, BSY18_3093.
